Glyoxylate and dicarboxylate metabolism - Pseudomonas vesperimontis
KEGG pathway pvq00630
Organism: Pseudomonas vesperimontis (Prokaryotes > Bacteria > other Gammaproteobacteria > Pseudomonas)
Derived from the reference map by orthology, which does not show that the pathway is active here.
Only part of this genome's gene assignments is listed here.
Class: Metabolism > Carbohydrate metabolism

[Glyoxylate cycle (module M00012, partly present)]
Step 1: Acetyl-CoA + Oxaloacetate <=> Citrate. Citrate + CoA <=> Acetyl-CoA + H2O + Oxaloacetate (R00351, EC 2.3.3.5). Catalysed by 2-methylcitrate synthase: prpC (WOB24_09980).
Step 2: Citrate <=> cis-Aconitate. Citrate <=> cis-Aconitate + H2O (R01325, EC 4.2.1.3). Catalysed by aconitate hydratase 2 / 2-methylisocitrate dehydratase: acnB (WOB24_09850).
Step 3: cis-Aconitate <=> Isocitrate. Isocitrate <=> cis-Aconitate + H2O (R01900, EC 4.2.1.3). Catalysed by aconitate hydratase 2 / 2-methylisocitrate dehydratase: acnB.
Step 4: Isocitrate => Glyoxylate. Reaction R00479.
Step 5: Acetyl-CoA + Glyoxylate <=> (S)-Malate. (S)-Malate + CoA <=> Acetyl-CoA + H2O + Glyoxylate (R00472, EC 2.3.3.9). Catalysed by malate synthase: WOB24_01970.
Step 6: (S)-Malate <=> Oxaloacetate. Reaction R00342.

[Further reactions]
  Glycolate + Oxygen <=> Glyoxylate + Hydrogen peroxide (R00475, EC 1.1.3.15). Catalysed by glycolate dehydrogenase FAD-linked subunit: glcD (WOB24_00345).
  Glycine => Ammonia. Glycine + Tetrahydrofolate + NAD+ <=> 5,10-Methylenetetrahydrofolate + Ammonia + CO2 + NADH + H+ (R01221, EC 1.4.1.27). Catalysed by dihydrolipoyl dehydrogenase: lpdA (WOB24_08360); glycine cleavage system T protein (aminomethyltransferase): gcvT (WOB24_13865), gcvT (WOB24_16675).
  Glycolate => Glyoxylate. Glycolate + Acceptor <=> Glyoxylate + Reduced acceptor (R00476, EC 1.1.99.14). Catalysed by glycolate dehydrogenase FAD-linked subunit: glcD.
  Acetate => Acetyl-CoA. ATP + Acetate + CoA <=> AMP + Diphosphate + Acetyl-CoA (R00235, EC 6.2.1.1). Catalysed by acetyl-CoA synthetase: acs (WOB24_08250).
  N-Formylderivatives => Formate. Formamide + H2O <=> Formate + Ammonia (R00524, EC 3.5.1.49). Catalysed by formamidase: fmdA (WOB24_14890).
